Pentose phosphate pathway in Peptoniphilus lacrimalis 315 B
Subsystem of AGORA2 Peptoniphilus lacrimalis 315 B, a genome-scale metabolic model of Peptoniphilus lacrimalis 315 B, version 2.01. It holds 9 reactions and 11 genes.
Reactions are grouped by the subsystem they have in other AGORA2 strains.

- 2-deoxy-D-ribose 5-phosphate(2-) <=> Acetaldehyde + Glyceraldehyde 3-phosphate in the cytoplasm. 2-Deoxy-D-ribose-5-phosphate acetaldehyde-lyase (EC 4.1.2.4), encoded by HMPREF0628_RS07565.
- Glyceraldehyde 3-phosphate + Sedoheptulose 7-phosphate <=> D-Erythrose 4-phosphate + D-Fructose 6-phosphate in the cytoplasm. Transaldolase (EC 2.2.1.2), encoded by 596330.3.328_41.peg.
- Sedoheptulose 1,7-bisphosphate <=> Dihydroxyacetone phosphate + D-Erythrose 4-phosphate in the cytoplasm. Sedoheptulose 1,7-bisphosphate D-glyceraldehyde-3-phosphate-lyase (EC 4.1.2.13), encoded by HMPREF0628_RS07910.
- D-Erythrose 4-phosphate + D-xylulose 5-phosphate(2-) <=> D-Fructose 6-phosphate + Glyceraldehyde 3-phosphate in the cytoplasm. Transketolase (EC 2.2.1.1), encoded by 596330.3.1130_42.peg.
- alpha-D-Ribose 5-phosphate + D-xylulose 5-phosphate(2-) <=> Glyceraldehyde 3-phosphate + Sedoheptulose 7-phosphate in the cytoplasm. Transketolase (EC 2.2.1.1), encoded by 596330.3.1130_42.peg.
- ATP + Sedoheptulose 7-phosphate => ADP + H+ + Sedoheptulose 1,7-bisphosphate in the cytoplasm. ATPSedoheptulose 7-phosphate 1-phosphotransferase (EC 2.7.1.11), encoded by WP_004825093.1 or HMPREF0628_RS04290.
- ATP + alpha-D-Ribose 5-phosphate <=> AMP + H+ + 5-Phospho-alpha-D-ribose 1-diphosphate in the cytoplasm. Phosphoribosylpyrophosphate Synthetase (EC 2.7.6.1), encoded by HMPREF0628_RS02070 or WP_004824188.1.
- alpha-D-Ribose 5-phosphate <=> D-ribulose 5-phosphate(2-) in the cytoplasm. Ribose-5-Phosphate Isomerase (EC 5.3.1.6), encoded by 596330.3.34_40.peg.
- D-ribulose 5-phosphate(2-) <=> D-xylulose 5-phosphate(2-) in the cytoplasm. Ribulose 5-Phosphate 3-Epimerase (EC 5.1.3.1), encoded by HMPREF0628_RS01500 or WP_004824117.1.

Genes: HMPREF0628_RS07565, HMPREF0628_RS07910, WP_004825093.1, HMPREF0628_RS04290, HMPREF0628_RS02070, WP_004824188.1, HMPREF0628_RS01500, WP_004824117.1, 596330.3.34_40.peg, 596330.3.328_41.peg, 596330.3.1130_42.peg